Regulon: F775_00761 targets
Species: Aegilops tauschii
Database: PlantRegMap
Method: promoter scan with the factor's binding motif, no further support

Genes with the motif in their promoter (792):
F775_28300, F775_01075, F775_11148, F775_00653, F775_31803, EPlATAG00000000588, F775_22503, F775_23692, F775_52601, F775_08405, F775_07131, EPlATAG00000001053, F775_22421, F775_00618, EPlATAG00000000427, F775_29805, F775_02943, F775_17239, F775_24742, F775_00002, F775_08608, F775_22237, EPlATAG00000002178, F775_17613, EPlATAG00000000715,
F775_26436, F775_02593, F775_09768, F775_00593, F775_22772, F775_17414, F775_03040, F775_17753, F775_00069, F775_06484, F775_43592, F775_18068, F775_05239, F775_05443, F775_30219, F775_15473, F775_28246, F775_02564, EPlATAG00000001874, F775_18846, F775_16703, F775_26800, EPlATAG00000000531, F775_21319, F775_06869,
F775_15271, F775_18213, F775_28408, F775_43614, F775_11021, F775_12722, F775_10942, F775_24021, F775_25763, F775_05636, F775_27227, F775_21178, F775_17570, F775_09108, F775_11260, F775_52291, F775_11850, F775_25279, F775_23746, EPlATAG00000002248, F775_04311, F775_05474, EPlATAG00000000834, F775_25088, EPlATAG00000001401,
F775_15725, F775_16559, F775_15096, F775_43443, F775_01484, F775_10207, F775_26372, F775_29466, F775_18946, F775_05988, F775_00160, EPlATAG00000000221, F775_22184, F775_19611, F775_11244, F775_19627, F775_12648, F775_00815, F775_52724, F775_29230, EPlATAG00000002093, F775_04713, F775_11440, EPlATAG00000010076, F775_17332,
F775_22192, F775_07895, F775_17280, F775_28256, F775_15633, F775_11819, F775_14113, F775_43536, F775_19918, EPlATAG00000000341, F775_00976, EPlATAG00000001931, F775_09700, F775_04985, F775_21675, F775_24640, EPlATAG00000000794, F775_01418, F775_44018, F775_22622, F775_42343, F775_43662, F775_17362, F775_01046, F775_02289,
F775_19728, F775_16315, F775_22459, F775_20516, F775_17930, F775_17413, F775_29848, F775_32061, F775_23446, F775_25420, F775_33137, F775_11639, F775_07010, F775_20053, F775_09609, EPlATAG00000002500, F775_32906, F775_02610, F775_05478, F775_10012, F775_06313, F775_01342, F775_18614, F775_07178, F775_01451,
F775_30698, EPlATAG00000001239, F775_43670, F775_21306, F775_26203, EPlATAG00000000789, F775_17406, EPlATAG00000010014, F775_21012, EPlATAG00000001927, F775_04373, EPlATAG00000001336, F775_20394, F775_13379, F775_04928, F775_09810, F775_09139, F775_04446, F775_09661, F775_00200, F775_32457, F775_32035, F775_09623, F775_31846, F775_19066,
EPlATAG00000001509, F775_13722, F775_21914, F775_43738, F775_23911, F775_17417, F775_16638, F775_18073, EPlATAG00000002421, F775_02884, F775_14800, F775_15415, EPlATAG00000001341, F775_03195, F775_09113, F775_13034, F775_28652, F775_07351, F775_15128, F775_11467, EPlATAG00000001544, F775_30134, F775_00064, F775_06030, F775_10693,
F775_22711, F775_14690, F775_17398, F775_08049, F775_42543, F775_12109, F775_32381, F775_06012, F775_33216, F775_17159, F775_02592, F775_15355, EPlATAG00000001331, F775_26483, F775_19196, F775_11860, F775_25464, F775_19795, F775_27372, EPlATAG00000002906, F775_02088, F775_25210, F775_11701, F775_19372, F775_12770,
F775_24155, F775_04347, F775_01457, F775_12587, F775_24345, F775_43888, F775_29531, F775_07027, F775_13147, F775_11143, F775_08036, F775_43189, F775_28388, F775_02688, F775_23614, F775_11091, F775_27599, F775_29107, F775_19699, F775_00353, F775_22125, F775_30299, F775_31678, F775_30568, F775_43242,
F775_29822, F775_26019, F775_23667, F775_28404, F775_01889, EPlATAG00000001638, F775_16780, F775_28171, F775_06668, F775_07386, F775_19091, EPlATAG00000010071, EPlATAG00000000251, F775_04264, F775_02566, F775_16915, F775_27887, F775_31325, F775_08528, F775_11739, F775_43832, F775_08887, F775_05107, F775_19029, F775_00409,
F775_27517, F775_20201, F775_01210, F775_19472, EPlATAG00000002410, F775_27533, F775_24163, F775_24293, F775_26029, F775_20510, F775_02502, F775_02494, F775_26552, F775_28750, F775_11693, F775_28051, EPlATAG00000001085, EPlATAG00000010043, F775_25749, F775_31896, F775_43387, F775_32120, EPlATAG00000001102, F775_07293, F775_02369,
F775_27310, F775_28722, F775_30457, F775_18266, F775_01663, F775_22449, F775_11846, F775_25704, F775_42353, F775_26707, F775_52603, F775_20346, F775_08364, F775_14466, F775_03919, F775_06412, F775_14146, F775_43762, F775_08208, F775_26283, F775_04237, F775_24040, F775_26740, F775_12890, F775_21629,
F775_01892, F775_09000, EPlATAG00000000407, F775_09102, F775_26494, F775_12311, F775_32353, F775_30176, F775_20950, F775_29561, EPlATAG00000002374, F775_13900, F775_32217, F775_16199, EPlATAG00000010017, F775_19017, F775_04381, F775_10670, F775_18636, F775_22053, F775_33191, F775_28913, F775_25353, EPlATAG00000002918, F775_18878,
F775_10203, F775_07290, F775_21415, EPlATAG00000001862, F775_01062, F775_04357, EPlATAG00000002104, F775_05951, F775_21276, F775_08130, F775_00619, F775_28031, F775_25104, F775_24060, F775_43645, F775_30451, F775_32859, F775_06926, F775_16179, F775_42817, EPlATAG00000000579, EPlATAG00000002979, F775_21307, F775_42829, F775_05297,
F775_02019, F775_03165, F775_13784, EPlATAG00000001996, F775_18638, F775_43120, F775_21063, F775_18423, F775_06934, F775_20132, F775_22585, F775_43047, F775_02435, EPlATAG00000002029, F775_13711, F775_12740, F775_21759, F775_11654, F775_07144, F775_23788, EPlATAG00000002168, F775_05853, F775_06126, F775_07378, EPlATAG00000001153,
F775_52479, F775_15842, F775_12511, F775_06799, F775_00435, F775_07752, F775_25200, EPlATAG00000002294, F775_26991, F775_30199, F775_19813, F775_07679, F775_33123, F775_22553, F775_03274, F775_06631, F775_26385, F775_30331, F775_19714, F775_12017, F775_25097, F775_28169, F775_13560, F775_43650, EPlATAG00000002282,
F775_09247, F775_30682, F775_07444, F775_06078, EPlATAG00000002573, F775_25479, F775_15662, F775_04943, F775_09802, F775_06698, F775_03549, EPlATAG00000001179, F775_00379, F775_28168, F775_19465, F775_42314, F775_31377, F775_27311, F775_22167, F775_25637, F775_07119, F775_08889, F775_23033, F775_28872, F775_09986,
F775_31205, EPlATAG00000002610, F775_21522, F775_12198, F775_15690, F775_10050, F775_19937, F775_11315, F775_05733, F775_43280, F775_06678, F775_14592, F775_02024, F775_30364, F775_18290, F775_10250, F775_15571, F775_28339, F775_17434, F775_07124, EPlATAG00000002418, F775_23261, EPlATAG00000002848, EPlATAG00000002683, F775_09770,
EPlATAG00000001763, F775_30222, F775_07445, F775_03741, F775_29836, EPlATAG00000002911, F775_04961, F775_04547, F775_01240, F775_43979, F775_17044, F775_09730, F775_30729, EPlATAG00000002695, EPlATAG00000010010, F775_15079, F775_05479, F775_27256, F775_13631, F775_16801, F775_25521, F775_23921, F775_22335, F775_28532, F775_13296,
F775_19869, EPlATAG00000002680, F775_03016, F775_27820, F775_19180, EPlATAG00000000434, F775_12819, F775_21503, F775_18395, F775_24583, F775_03111, F775_42712, F775_20806, F775_33040, F775_01581, F775_28609, EPlATAG00000001681, EPlATAG00000000369, EPlATAG00000001276, F775_22273, F775_22934, F775_30304, F775_15211, EPlATAG00000002861, F775_05771,
F775_17253, F775_32368, F775_52445, F775_24148, F775_17869, F775_02851, EPlATAG00000002383, F775_21356, F775_13218, F775_28835, F775_24131, F775_25305, F775_26126, F775_21481, F775_12294, F775_05948, F775_18681, F775_15482, F775_00169, F775_14804, F775_23759, F775_19476, EPlATAG00000000359, F775_15726, F775_13974,
EPlATAG00000001157, F775_12256, F775_27549, F775_13324, EPlATAG00000000304, F775_11497, F775_16888, F775_04702, F775_29104, F775_07361, F775_52353, F775_28706, F775_13483, EPlATAG00000002760, F775_22774, F775_11048, F775_14962, F775_32733, EPlATAG00000000855, F775_21906, F775_43032, F775_06826, F775_31130, F775_20623, F775_25904,
F775_12346, F775_52173, F775_17134, F775_31069, F775_20173, F775_29914, F775_18973, F775_18541, F775_18928, F775_20938, F775_23527, F775_00518, F775_28557, F775_00484, F775_15062, F775_06951, F775_52063, F775_10895, EPlATAG00000000337, F775_13499, F775_15192, EPlATAG00000001412, F775_02193, F775_05049, F775_52518,
F775_17763, F775_10910, F775_24943, EPlATAG00000000419, F775_08916, F775_43129, F775_01938, F775_24085, F775_23071, F775_29659, F775_29608, F775_01648, EPlATAG00000001361, F775_20224, F775_31131, F775_06625, F775_23525, F775_25548, F775_26450, F775_12463, EPlATAG00000002054, EPlATAG00000001431, F775_31008, F775_29233, F775_07784,
F775_19352, F775_20318, F775_17537, F775_10759, F775_18225, F775_13340, F775_28515, F775_23087, F775_16868, F775_26371, F775_20848, F775_04937, F775_22420, F775_24847, F775_29325, F775_20880, F775_27910, F775_43278, F775_28808, F775_09373, F775_04140, F775_29009, EPlATAG00000001743, F775_09182, F775_32620,
F775_12000, EPlATAG00000003074, EPlATAG00000001424, F775_25264, F775_10882, EPlATAG00000000577, F775_02393, F775_31390, F775_10943, F775_24620, F775_31329, F775_25400, F775_23044, F775_23015, EPlATAG00000000876, EPlATAG00000002968, F775_12677, EPlATAG00000000657, F775_02997, F775_07685, F775_04437, F775_29963, F775_30924, F775_03836, F775_22779,
F775_09915, F775_12358, F775_30276, F775_07509, F775_18109, EPlATAG00000000060, F775_02839, F775_29320, F775_01488, F775_29181, F775_12845, F775_01587, F775_20212, F775_28138, F775_15320, F775_22295, F775_16695, F775_19293, F775_00758, F775_11036, F775_03833, F775_32729, F775_10786, F775_22067, F775_05153,
F775_04849, F775_11224, F775_12903, F775_06330, F775_15326, F775_22008, F775_43150, EPlATAG00000001893, F775_33055, F775_27764, F775_16470, F775_01124, F775_22268, F775_42932, F775_03527, F775_23123, F775_16394, F775_12928, F775_21403, EPlATAG00000000108, EPlATAG00000001746, F775_10112, F775_07132, F775_18163, EPlATAG00000001683,
F775_26636, F775_15416, F775_00706, F775_09443, F775_10665, F775_32186, F775_42945, F775_02584, F775_22712, F775_21649, F775_03529, F775_16026, F775_06917, F775_28684, F775_10342, F775_31769, F775_00596, EPlATAG00000010058, F775_32440, F775_16427, F775_16416, F775_15614, F775_02762, F775_06617, F775_20406,
EPlATAG00000002132, F775_23289, F775_08351, F775_25694, F775_16036, F775_08666, F775_07909, F775_21011, F775_31901, F775_05758, F775_05527, F775_43813, F775_02589, F775_00858, F775_09951, F775_30557, F775_05621, F775_15780, F775_19936, F775_05536, F775_08046, F775_16125, F775_24945, F775_21927, F775_10258,
F775_18912, F775_07863, F775_26842, F775_29946, F775_52707, F775_07022, F775_22425, F775_05627, F775_06238, F775_15252, F775_33249, F775_00431, F775_11539, F775_32618, F775_30592, F775_23917, F775_05182
